EMBL GEMs Myroides odoratus DSM 2801: Nitrogen metabolism
Organism: Myroides odoratus DSM 2801
8 reactions and 4 genes.
The model file names no subsystems; reactions are grouped by the subsystem or pathway that their identifiers have in BiGG, VMH, KEGG or MetaCyc, so a group may be only a fragment of its pathway.

- CO2 + H2O <=> Carbonic acid in the cytosol. Carboxylic acid dissociation, encoded by I6I88_RS06215 [WP_002991806_1] or I6I88_RS10510 [WP_036462615_1].
- Menaquinol 8 [cytosol] + Nitrate [periplasm] => Menaquinone 8 [cytosol] + H2O [periplasm] + Nitrite [periplasm]. Nitrate reductase (Menaquinol-8) (periplasm) (EC 1.7.99.4), no gene assigned.
- 3 Ubiquinol-8 [cytosol] + 2 H+ [periplasm] + Nitrite [periplasm] => 3 Ubiquinone-8 [cytosol] + 2 H2O [periplasm] + Ammonium [periplasm]. Nitrite Reductase (Ubiquinole-8, periplasm), no gene assigned.
- 3 Menaquinol 8 [cytosol] + 2 H+ [periplasm] + Nitrite [periplasm] => 3 Menaquinone 8 [cytosol] + 2 H2O [periplasm] + Ammonium [periplasm]. Nitrite Reductase (Menaquinole-8, periplasm), no gene assigned.
- NADH + 2 Nitric oxide + 2 O2 => H+ + NAD+ + 2 Nitrate in the cytosol. Nitric oxide dioxygenase (EC 1.14.12.17), encoded by hmpA [WP_002991401_1].
- 4 H+ [cytosol] + Nitrate [cytosol] + 2 Ferrocytochrome C [cytosol] => H2O [cytosol] + Nitrite [cytosol] + 2 H+ [periplasm] + 2 Ferricytochrome c [cytosol]. Nitrate reductase (Cytochrome c) periplasmic, no gene assigned.
- NADPH + 2 Nitric oxide + 2 O2 => H+ + NADP+ + 2 Nitrate in the cytosol. Nitric oxide dioxygenase (EC 1.14.12.17), encoded by hmpA [WP_002991401_1].
- Menaquinol 8 [cytosol] + 2 Nitric oxide [periplasm] => Menaquinone 8 [cytosol] + H2O [periplasm] + Nitrous oxide [periplasm]. Nitric Oxide reductase (cytochrome b) periplasmic, encoded by I6I88_RS02525 [WP_002990311_1].

Genes: I6I88_RS06215, I6I88_RS10510, hmpA, I6I88_RS02525